A KEGG organism pathway
Organism: Idiomarina abyssalis (Prokaryotes > Bacteria > other Gammaproteobacteria > Idiomarina)
Genes are placed on KEGG's reference pathway by orthology. The organism may not use every step.
Only part of this genome's gene assignments is listed here.

## Reaction sequence 1
(1) L-Aspartate => Iminoaspartate. L-Aspartate + Oxygen <=> Iminoaspartate + Hydrogen peroxide (R00481, EC 1.4.3.16). Catalysed by L-aspartate oxidase: nadB (K5X84_07255).
(2) Iminoaspartate => Quinolinate. Quinolinate + 2 H2O + Orthophosphate <=> Iminoaspartate + Glycerone phosphate (R04292, EC 2.5.1.72). Catalysed by quinolinate synthase: nadA (K5X84_03745).
(3) Quinolinate => Nicotinate D-ribonucleotide. Nicotinate D-ribonucleotide + Diphosphate + CO2 <=> Quinolinate + 5-Phospho-alpha-D-ribose 1-diphosphate (R03348, EC 2.4.2.19). Catalysed by nicotinate-nucleotide pyrophosphorylase (carboxylating): nadC (K5X84_02125).
(4) Nicotinate D-ribonucleotide <=> Deamino-NAD+. ATP + Nicotinate D-ribonucleotide <=> Diphosphate + Deamino-NAD+ (R03005, EC 2.7.7.18). Catalysed by nicotinate-nucleotide adenylyltransferase: nadD (K5X84_04435).
(5) Deamino-NAD+ => NAD+. ATP + Deamino-NAD+ + L-Glutamine + H2O <=> AMP + Diphosphate + NAD+ + L-Glutamate (R00257, EC 6.3.5.1). Catalysed by NAD+ synthase (glutamine-hydrolysing): K5X84_03075.

## Further reactions
- Succinate semialdehyde => Succinate. Succinate semialdehyde + NAD+ + H2O <=> Succinate + NADH + H+ (R00713, EC 1.2.1.16). Catalysed by succinate-semialdehyde dehydrogenase / glutarate-semialdehyde dehydrogenase: K5X84_09470.
- Succinate semialdehyde => Succinate. Succinate semialdehyde + NADP+ + H2O <=> Succinate + NADPH + H+ (R00714, EC 1.2.1.16, 1.2.1.79). Catalysed by succinate-semialdehyde dehydrogenase / glutarate-semialdehyde dehydrogenase: K5X84_09470.
- Nicotinate D-ribonucleotide => Nicotinate D-ribonucleoside. Nicotinate D-ribonucleotide + H2O <=> Nicotinate D-ribonucleoside + Orthophosphate (R03346, EC 3.1.3.5). Catalysed by 5'/3'-nucleotidase: surE (K5X84_06985); 5'-nucleotidase / UDP-sugar diphosphatase: K5X84_07755.
- Nicotinate D-ribonucleoside <=> Nicotinate. Nicotinate D-ribonucleoside + Orthophosphate <=> Nicotinate + alpha-D-Ribose 1-phosphate + H+ (R02295, EC 2.4.2.1). Catalysed by purine-nucleoside phosphorylase: deoD (K5X84_00670).
- Deamino-NAD+ => Nicotinate D-ribonucleotide. Deamino-NAD+ + H2O <=> AMP + Nicotinate D-ribonucleotide (R03004, EC 3.6.1.22, 3.6.1.9). Catalysed by NAD+ diphosphatase: nudC (K5X84_10960); nucleoside triphosphate diphosphatase: mazG (K5X84_07185).
- NAD+ => Nicotinamide D-ribonucleotide. NAD+ + H2O <=> AMP + Nicotinamide D-ribonucleotide (R00103, EC 3.6.1.22, 3.6.1.9). Catalysed by NAD+ diphosphatase: nudC; nucleoside triphosphate diphosphatase: mazG.
- Nicotinamide D-ribonucleotide <=> NAD+. ATP + Nicotinamide D-ribonucleotide <=> Diphosphate + NAD+ (R00137, EC 2.7.7.18). Catalysed by nicotinate-nucleotide adenylyltransferase: nadD.
- NAD+ => NADP+. ATP + NAD+ <=> ADP + NADP+ (R00104, EC 2.7.1.23). Catalysed by NAD+ kinase: nadK (K5X84_04235).
- NAD+ <=> NADP+. NADPH + NAD+ <=> NADP+ + NADH (R00112, EC 1.6.1.1). Catalysed by NAD(P) transhydrogenase: sthA (K5X84_01445).
- Nicotinamide D-ribonucleotide => Nicotinate D-ribonucleotide. Nicotinamide D-ribonucleotide + H2O <=> Nicotinate D-ribonucleotide + Ammonia (R02322, EC 3.5.1.42). Catalysed by nicotinamide-nucleotide amidase: K5X84_06955.
- Nicotinamide D-ribonucleotide => Nicotinamide-beta-riboside. Nicotinamide D-ribonucleotide + H2O <=> Nicotinamide-beta-riboside + Orthophosphate (R02323, EC 3.1.3.5). Catalysed by 5'/3'-nucleotidase: surE; 5'-nucleotidase / UDP-sugar diphosphatase: K5X84_07755.
- Nicotinamide-beta-riboside <=> Nicotinamide. Nicotinamide-beta-riboside + Orthophosphate <=> Nicotinamide + alpha-D-Ribose 1-phosphate (R02294, EC 2.4.2.1). Catalysed by purine-nucleoside phosphorylase: deoD.

Name of this pathway: Nicotinate and nicotinamide metabolism - Idiomarina abyssalis
KEGG pathway iab00760
Class: Metabolism > Metabolism of cofactors and vitamins

## Modules complete in this genome
- NAD biosynthesis, aspartate => quinolinate => NAD (M00115)
